Tetrahydrofolate biosynthesis in Streptomyces radiopugnans

Class: Cofactor biosynthesis. Proteins placed by automatic annotation (unreviewed entries).

Sub-pathway: 2-amino-4-hydroxy-6-hydroxymethyl-7,8-dihydropteridine diphosphate from 7,8-dihydroneopterin triphosphate
Step 3 of 4: dihydroneopterin aldolase (EC 4.1.2.25). Genes: SAMN05216481_103512 (A0A1H9CYG2)
  7,8-dihydroneopterin = 6-hydroxymethyl-7,8-dihydropterin + glycolaldehyde [RHEA:10540]
Step 4 of 4: 2-amino-4-hydroxy-6-hydroxymethyldihydropteridine diphosphokinase (EC 2.7.6.3). Genes: SAMN05216481_103513 (A0A1H9CYE6)
  6-hydroxymethyl-7,8-dihydropterin + ATP = (7,8-dihydropterin-6-yl)methyl diphosphate + AMP + H(+) [RHEA:11412]

Not placed at a step:
Other members. Genes: SAMN05216481_11181 (A0A1H9HIM6)
